Organism: Flagellimonas hadalis. Proteins placed by automatic annotation (unreviewed entries).

Other members. Genes: FOT42_009460 (A0A5N5IP74)

Pathway: UDP-alpha-D-xylose biosynthesis (nucleotide-sugar biosynthesis) in Flagellimonas hadalis.
